Cysteine and methionine metabolism - Fructilactobacillus vespulae
KEGG pathway fvs00270
Organism: Fructilactobacillus vespulae (Prokaryotes > Bacteria > Bacilli > Fructilactobacillus)
Genes are placed on KEGG's reference pathway by orthology. The organism may not use every step.
Only part of this genome's gene assignments is listed here.
Class: Metabolism > Amino acid metabolism

Cysteine and methionine are sulfur-containing amino acids. Cysteine is synthesized from serine through different pathways in different organism groups. In bacteria and plants, cysteine is converted from serine (via acetylserine) by transfer of hydrogen sulfide. In animals, methionine-derived homocysteine is used as sulfur source and its condensation product with serine (cystathionine) is converted to cysteine. Cysteine is metabolized to pyruvate in multiple routes. Methionine is an essential amino acid, which animals cannot synthesize. In bacteria and plants, methionine is synthesized from aspartate. S-Adenosylmethionine (SAM), synthesized from methionine and ATP, is a methyl group donor in many important transfer reactions including DNA methylation for regulation of gene expression. SAM may also be used to regenerate methionine in the methionine salvage pathway.

Reactions
- L-Methionine => S-Adenosyl-L-methionine. Orthophosphate + Diphosphate + S-Adenosyl-L-methionine <=> ATP + L-Methionine + H2O (R00177, EC 2.5.1.6). Catalysed by S-adenosylmethionine synthetase: metK (R4B61_06320).
- 5'-Methylthioadenosine => 5-Methylthio-D-ribose. 5'-Methylthioadenosine + H2O <=> Adenine + 5-Methylthio-D-ribose (R01401, EC 3.2.2.9). Catalysed by adenosylhomocysteine nucleosidase: R4B61_04450.
- 4-Phospho-L-aspartate => L-Aspartate 4-semialdehyde. L-Aspartate 4-semialdehyde + Orthophosphate + NADP+ <=> 4-Phospho-L-aspartate + NADPH + H+ (R02291, EC 1.2.1.11). Catalysed by aspartate-semialdehyde dehydrogenase: R4B61_01985.
- L-Homoserine => O-Phospho-L-homoserine. ATP + L-Homoserine <=> ADP + O-Phospho-L-homoserine (R01771, EC 2.7.1.39). Catalysed by homoserine kinase: thrB (R4B61_04015).
- L-Cystathionine => L-Homocysteine. L-Cystathionine + H2O <=> L-Homocysteine + Ammonia + Pyruvate (R01286, EC 4.4.1.13). Catalysed by cysteine-S-conjugate beta-lyase: R4B61_02990.
- L-Homocysteine => L-Methionine. 5-Methyltetrahydropteroyltri-L-glutamate + L-Homocysteine <=> Tetrahydropteroyltri-L-glutamate + L-Methionine (R04405, EC 2.1.1.14). Catalysed by 5-methyltetrahydropteroyltriglutamate--homocysteine methyltransferase: metE (R4B61_02980).
- S-Adenosyl-L-homocysteine => S-Ribosyl-L-homocysteine. S-Adenosyl-L-homocysteine + H2O <=> S-Ribosyl-L-homocysteine + Adenine (R00194, EC 3.2.2.9). Catalysed by adenosylhomocysteine nucleosidase: R4B61_04450.
- L-Homocysteine => L-Methionine. S-Methyl-L-methionine + L-Homocysteine <=> 2 L-Methionine (R11063, EC 2.1.1.10). Catalysed by homocysteine S-methyltransferase: mmuM (R4B61_07275).
- (S)-2-Aminobutanoate => gamma-L-Glutamyl-L-2-aminobutyrate. ATP + L-Glutamate + (S)-2-Aminobutanoate <=> ADP + Orthophosphate + gamma-L-Glutamyl-L-2-aminobutyrate (R10993, EC 6.3.2.2). Catalysed by glutamate---cysteine ligase: R4B61_03990.
- L-Cysteine <=> Pyruvate. L-Cysteine + H2O <=> Hydrogen sulfide + Pyruvate + Ammonia (R00782, EC 4.4.1.13). Catalysed by cysteine-S-conjugate beta-lyase: R4B61_02990.
- Mercaptopyruvate => 3-Mercaptolactate. 3-Mercaptolactate + NAD+ <=> Mercaptopyruvate + NADH + H+ (R03104, EC 1.1.1.27). Catalysed by L-lactate dehydrogenase: R4B61_03670.
- L-Cystine => Thiocysteine. L-Cystine + H2O <=> Pyruvate + Ammonia + Thiocysteine (R02408, EC 4.4.1.13). Catalysed by cysteine-S-conjugate beta-lyase: R4B61_02990.
